Organism: Durio zibethinus
Source: MapMan bin assignment (PLAZA 5.0)

Genes assigned to this bin (3):
- Duzib132G1008
- Duzib150G0731
- Duzib150G1593

MapMan bin: RNA processing > organelle machinery > post-transcriptional gene expression regulation > plastidial mRNA processing factor (PPR10)
Identifier: 16.11.5.3
Parent bin: RNA processing > organelle machinery > post-transcriptional gene expression regulation
